# Xanthomonas campestris pv. incanae CFBP1371

Carbohydrate-active enzymes of this genome, by CAZy family (locus or protein name [GenBank protein]).
Taxonomy ID: 92826
Lineage: cellular organisms; Bacteria; Pseudomonadati; Pseudomonadota; Gammaproteobacteria; Lysobacterales; Lysobacteraceae; Xanthomonas; Xanthomonas campestris
Glycoside Hydrolases (GH) in 90 proteins; GlycosylTransferases (GT) in 52 proteins; Polysaccharide Lyases (PL) in 6 proteins; Carbohydrate Esterases (CE) in 8 proteins; Carbohydrate-Binding Modules (CBM) in 13 proteins

GH1 (1): JH299_02580 [WDJ10484.1]
GH2 (4): JH299_15310 [WDJ08978.1]; JH299_06805 [WDJ11202.1]; JH299_00410 [WDJ11936.1]; JH299_16415 [WDJ09161.1]
GH3 (7): JH299_06940 (NagZ) [WDJ11227.1]; JH299_06775 (fragment) [WDJ11197.1]; JH299_00475 [WDJ11938.1]; JH299_07600 [WDJ12038.1]; JH299_15315 [WDJ08979.1]; JH299_01985 [WDJ10378.1]; JH299_07965 [WDJ11412.1]
GH5 (3): JH299_21180 [WDJ09972.1]; JH299_21185 [WDJ12258.1]; JH299_21175 [WDJ09971.1]
GH5+CBM2 (1): JH299_18080 [WDJ09458.1]
GH5+CBM63 (1): JH299_18160 [WDJ09468.1]
GH6 (2): JH299_18155 [WDJ12204.1]; JH299_16405 [WDJ12176.1]
GH9 (1): JH299_11130 [WDJ08248.1]
GH10 (2): JH299_00400 [WDJ10106.1]; JH299_00415 [WDJ10108.1]
GH12 (1): JH299_17400 [WDJ09339.1]
GH13 (6): JH299_20615 [WDJ09880.1]; JH299_20610 (TreS) [WDJ09879.1]; JH299_04000 [WDJ11993.1]; JH299_17310 [WDJ12187.1]; JH299_13120 [WDJ08593.1]; JH299_19260 (TreY) [WDJ09646.1]
GH15 (3): JH299_16070 [WDJ09107.1]; JH299_01055 [WDJ10213.1]; JH299_05785 [WDJ11033.1]
GH16 (1): JH299_06385 [WDJ11133.1]
GH18 (1): JH299_15300 [WDJ08976.1]
GH19 (1): JH299_12645 [WDJ08520.1]
GH20 (1): JH299_15305 [WDJ08977.1]
GH23 (3): JH299_17530 [WDJ09361.1]; JH299_13630 [WDJ08685.1]; JH299_10765 [WDJ11884.1]
GH23+CBM50 (1): JH299_05220 [WDJ10944.1]
GH28 (2): JH299_17790 [WDJ09408.1]; JH299_10465 [WDJ11829.1]
GH29 (2): JH299_06780 [WDJ11198.1]; JH299_15295 [WDJ08975.1]
GH30 (2): JH299_05780 [WDJ12016.1]; JH299_04580 [WDJ10837.1]
GH31 (1): JH299_11230 [WDJ08267.1]
GH33 (1): JH299_15415 [WDJ08993.1]
GH35 (3): JH299_15330 [WDJ08981.1]; JH299_11235 [WDJ08268.1]; JH299_12810 [WDJ08542.1]
GH37 (1): JH299_18125 (TreA) [WDJ09464.1]
GH43 (1): JH299_00380 [WDJ10103.1]
GH43+CBM91 (2): JH299_20535 [WDJ09868.1]; JH299_00480 [WDJ11939.1]
GH51 (1): JH299_06400 [WDJ11136.1]
GH53 (2): JH299_18440 [WDJ09507.1]; JH299_06810 [WDJ11203.1]
GH67 (1): JH299_00495 [WDJ11940.1]
GH73 (1): JH299_08825 (FlgJ) [WDJ11563.1]
GH74 (1): JH299_11245 [WDJ08270.1]
GH77 (1): JH299_19265 [WDJ09647.1]
GH84 (1): JH299_09255 [WDJ11637.1]
GH92 (4): JH299_21440 [WDJ10016.1]; JH299_15325 [WDJ08980.1]; JH299_05800 [WDJ11036.1]; JH299_17230 [WDJ09309.1]
GH94 (1): JH299_00625 [WDJ11943.1]
GH95 (1): JH299_11225 [WDJ08266.1]
GH97 (1): JH299_16420 [WDJ09162.1]
GH103 (2): JH299_00170 [WDJ10071.1]; JH299_17785 (MltB) [WDJ09407.1]
GH113 (1): JH299_03655 [WDJ10674.1]
GH125 (1): JH299_15320 [WDJ12153.1]
GH144 (1): JH299_09540 [WDJ11677.1]
GH146 (1): JH299_12770 [WDJ08535.1]
GH158 (1): JH299_03950 [WDJ10725.1]
GH186 (1): JH299_00235 [WDJ10078.1]
GHnc (5): JH299_12685 [WDJ12109.1]; JH299_06730 [WDJ12028.1]; JH299_03135 [WDJ10581.1]; JH299_05515 (MltG) [WDJ10992.1]; JH299_17780 [WDJ09406.1]
GT1 (2): JH299_01715 [WDJ10331.1]; JH299_12970 [WDJ08568.1]
GT2 (11): JH299_15160 [WDJ08950.1]; JH299_03325 [WDJ10613.1]; JH299_03635 [WDJ10671.1]; JH299_01780 [WDJ10342.1]; JH299_18050 (MdoH) [WDJ09452.1]; JH299_11640 [WDJ08341.1]; JH299_02355 [WDJ10446.1]; JH299_02735 [WDJ10513.1]; JH299_12980 [WDJ08570.1]; JH299_03645 [WDJ10673.1]; JH299_01025 [WDJ10208.1]
GT2+GT2+GT4 (1): JH299_08715 [WDJ12057.1]
GT2+GTnc (1): JH299_15550 [WDJ09015.1]
GT4 (7): JH299_13035 [WDJ08579.1]; JH299_11605 [WDJ08335.1]; JH299_11610 [WDJ12096.1]; JH299_03285 [WDJ10606.1]; JH299_02590 [WDJ10486.1]; JH299_17220 [WDJ09307.1]; JH299_03265 [WDJ10603.1]
GT5 (1): JH299_19280 (GlgA) [WDJ09650.1]
GT9 (1): JH299_05260 [WDJ10950.1]
GT19 (1): JH299_07345 (LpxB) [WDJ11304.1]
GT20 (2): JH299_15810 (GgpS) (fragment) [WDJ09059.1]; JH299_16075 (OtsA) [WDJ09108.1]
GT25 (1): JH299_20270 [WDJ09820.1]
GT26 (1): JH299_13010 [WDJ08574.1]
GT28 (1): JH299_03875 (MurG) [WDJ10711.1]
GT30 (1): JH299_17205 (WaaA) [WDJ09304.1]
GT32 (1): JH299_11105 [WDJ08244.1]
GT41 (1): JH299_04625 [WDJ10846.1]
GT51 (4): JH299_05615 (PbpC) [WDJ12012.1]; JH299_15545 (MrcB) [WDJ09014.1]; JH299_15165 (MtgA) [WDJ08951.1]; JH299_16760 [WDJ09224.1]
GT70 (1): JH299_13020 [WDJ08576.1]
GT84 (2): JH299_07555 (fragment) [WDJ11344.1]; JH299_07545 (fragment) [WDJ11342.1]
GT84+GH189+GH94 (1): JH299_09410 [WDJ11659.1]
GT94 (1): JH299_13030 [WDJ08578.1]
GT119 (2): JH299_17820 (RodA) [WDJ09412.1]; JH299_03870 (FtsW) [WDJ10710.1]
GT121 (2): JH299_17215 [WDJ09306.1]; JH299_02350 [WDJ10445.1]
GTnc (4): JH299_17465 [WDJ09350.1]; JH299_03610 [WDJ10666.1]; JH299_18250 [WDJ09483.1]; JH299_11800 [WDJ08371.1]
PL1 (3): JH299_03470 (fragment) [WDJ11983.1]; JH299_14915 [WDJ12144.1]; JH299_03465 [WDJ10640.1]
PL3 (1): JH299_06620 [WDJ11172.1]
PL4 (1): JH299_17395 [WDJ09338.1]
PL10 (1): JH299_20705 (PelA) [WDJ09894.1]
CE4 (1): JH299_19870 (PuuE) [WDJ09751.1]
CE8 (1): JH299_20710 [WDJ09895.1]
CE9 (1): JH299_17550 (NagA) [WDJ09364.1]
CE11 (1): JH299_03905 [WDJ10717.1]
CE12 (2): JH299_20570 [WDJ12247.1]; JH299_20505 [WDJ09862.1]
CE20 (2): JH299_00490 [WDJ10119.1]; JH299_11240 [WDJ08269.1]
CBM48+GH13 (5): JH299_19275 [WDJ09649.1]; JH299_19250 (GlgX) [WDJ09644.1]; JH299_20605 (GlgB) [WDJ09878.1]; JH299_16220 (GlgX) [WDJ09133.1]; JH299_19270 (TreZ) [WDJ09648.1]
CBM50 (3): JH299_02325 [WDJ10440.1]; JH299_02145 [WDJ10407.1]; JH299_11455 [WDJ08307.1]